Oryzalexin S biosynthesis

Organism: Olea europaea var. sylvestris
Source: Plant Reactome R-OES-1119521; GO: diterpene phytoalexin biosynthetic process (GO:0051502)

Inferred computationally, by protein orthology, from the curated rice pathway; names of forms and residue numbers follow that pathway's proteins.

Parent pathway: Secondary metabolism

Steps:

Step 1: syn-copalyl diphosphate->stemar-13-ene
Equation: syn-copalyl diphosphate → stemar-13-ene
Compartment: plastid stroma
Enzyme or catalyst: OE9A108715
Where:
  syn-copalyl diphosphate = 5alpha,9beta,10alpha-labda-8(20),13-dien-15-yl diphosphate

Genes (1): OE9A108715